Fatty acid reduction for biolumincescence in Cellulophaga lytica DSM 7489

Class: Lipid metabolism. Proteins placed by automatic annotation (unreviewed entries).

Member: long-chain-fatty-acyl-CoA reductase (EC 1.2.1.50). Genes: Celly_2989 (F0RCS4)
  a long-chain fatty aldehyde + NADP(+) + CoA = a long-chain fatty acyl-CoA + NADPH + H(+) [RHEA:15437]
